Protein lipoylation via endogenous pathway in Rhodohalobacter barkolensis

Class: Protein modification. Proteins placed by automatic annotation (unreviewed entries).

Sub-pathway: protein N(6)-(lipoyl)lysine from octanoyl-[acyl-carrier-protein]
Step 1 of 2: lipoyl(octanoyl) transferase (EC 2.3.1.181). Genes: lipB (CWD77_13950, A0A2N0VE92)
  octanoyl-[ACP] + L-lysyl-[protein] = N(6)-octanoyl-L-lysyl-[protein] + holo-[ACP] + H(+) [RHEA:17665]
Step 2 of 2: lipoyl synthase (EC 2.8.1.8). Genes: lipA (CWD77_13945, A0A2N0VE87)
  [[Fe-S] cluster scaffold protein carrying a second [4Fe-4S](2+) cluster] + N(6)-octanoyl-L-lysyl-[protein] + 2 oxidized [2Fe-2S]-[ferredoxin] + 2 S-adenosyl-L-methionine + 4 H(+) = [[Fe-S] cluster scaffold protein] + N(6)-[(R)-dihydrolipoyl]-L-lysyl-[protein] + 4 Fe(3+) + 2 hydrogen sulfide + 2 5'-deoxyadenosine + 2 L-methionine + 2 reduced [2Fe-2S]-[ferredoxin] [RHEA:16585]
